Methylglyoxal degradation in Aspergillus clavatus NRRL 1

Class: Secondary metabolite metabolism. Proteins placed by automatic annotation (unreviewed entries).

Sub-pathway: (R)-lactate from methylglyoxal
Step 1 of 2: lactoylglutathione lyase (EC 4.4.1.5). Genes: ACLA_082860 (A1CTF8)
  (R)-S-lactoylglutathione = methylglyoxal + glutathione [RHEA:19069]
Step 2 of 2: hydroxyacylglutathione hydrolase (EC 3.1.2.6). Genes: ACLA_015860 (A1CBM2)
  an S-(2-hydroxyacyl)glutathione + H2O = a 2-hydroxy carboxylate + glutathione + H(+) [RHEA:21864]
